One subsystem of EMBL GEMs Anaerotignum neopropionicum DSM 3847, a genome-scale metabolic model of Anaerotignum neopropionicum DSM 3847: 10 reactions and 6 genes.
The model file names no subsystems; reactions are grouped by the subsystem or pathway that their identifiers have in BiGG, VMH, KEGG or MetaCyc, so a group may be only a fragment of its pathway.

1. L-alanyl-gamma-L-glutamate peptidase, EC 3.4.13.18
   L-alanine-L-glutamate + H2O -> L-Alanine + L-Glutamate  (cytosol)
   Genes: WP_066090789.1

2. Murein D,D-endopeptidase (murein4px4px4p) (periplasm)
   H2O + Three disacharide linked murein units (tetrapeptide crosslinked tetrapeptide (A2pm->D-ala) & tetrapeptide corsslinked tetrapeptide (A2pm->D-ala)) (middle of chain) -> Three disacharide linked murein units (tetrapeptide crosslinked tetrapeptide (A2pm->D-ala), one uncrosslinked tetrapaptide) (middle of chain)  (periplasm)

3. Murein lytic transglycosylase (murein4px4p4p) (periplasm)
   Three disacharide linked murein units (tetrapeptide crosslinked tetrapeptide (A2pm->D-ala), one uncrosslinked tetrapaptide) (middle of chain) -> N-Acetyl-D-glucosamine(anhydrous)N-Acetylmuramyl-tetrapeptide + Two disacharide linked murein units, tetrapeptide corsslinked tetrapeptide (A2pm->D-ala) (middle of chain)  (periplasm)
   Genes: WP_083531942.1

4. N-Acetyl-D-glucosamine(anhydrous)N-Acetylmuramyl-tetrapeptide amidase (periplasm)
   N-Acetyl-D-glucosamine(anhydrous)N-Acetylmuramyl-tetrapeptide + H2O -> L-alanine-D-glutamate-meso-2,6-diaminoheptanedioate-D-alanine + N-Acetyl-D-glucosamine(anhydrous)N-Acetylmuramic acid  (periplasm)
   Genes: WP_066083416.1

5. Murein D,D-endopeptidase (murein4px4p) (periplasm)
   H2O + Two disacharide linked murein units, tetrapeptide corsslinked tetrapeptide (A2pm->D-ala) (middle of chain) -> Two linked disacharide tetrapeptide murein units (uncrosslinked, middle of chain)  (periplasm)

6. Murein lytic transglycosylase (murein4p4p) (periplasm)
   Two linked disacharide tetrapeptide murein units (uncrosslinked, middle of chain) -> 2 N-Acetyl-D-glucosamine(anhydrous)N-Acetylmuramyl-tetrapeptide  (periplasm)
   Genes: WP_083531942.1

7. Murein L,D-endopeptidase (murein5px3p) (periplasm)
   H2O + Two disacharide linked murein units, pentapeptide corsslinked tripeptide (A2pm->A2pm) (middle of chain) -> Two linked disacharide pentapeptide and tripeptide murein units (uncrosslinked, middle of chain)  (periplasm)
   Genes: WP_066085932.1 or WP_066088139.1 or WP_083532069.1

8. Murein lytic transglycosylase (murein4p3p) (periplasm)
   Two linked disacharide tetrapeptide and tripeptide murein units (uncrosslinked, middle of chain) -> N-Acetyl-D-glucosamine(anhydrous)N-Acetylmuramyl-tripeptide + N-Acetyl-D-glucosamine(anhydrous)N-Acetylmuramyl-tetrapeptide  (periplasm)
   Genes: WP_083531942.1

9. N-Acetyl-D-glucosamine(anhydrous)N-Acetylmuramyl-tripeptide amidase (periplasm)
   N-Acetyl-D-glucosamine(anhydrous)N-Acetylmuramyl-tripeptide + H2O -> L-alanine-D-glutamate-meso-2,6-diaminoheptanedioate + N-Acetyl-D-glucosamine(anhydrous)N-Acetylmuramic acid  (periplasm)
   Genes: WP_066083416.1

10. Murein lytic transglycosylase (murein3p3p) (periplasm)
   Two linked disacharide tripeptide murein units (uncrosslinked, middle of chain) -> 2 N-Acetyl-D-glucosamine(anhydrous)N-Acetylmuramyl-tripeptide  (periplasm)
   Genes: WP_083531942.1

Genes: WP_066083416.1, WP_066090789.1, WP_066085932.1, WP_066088139.1, WP_083532069.1, WP_083531942.1

Subsystem: Murein Recycling